Organism: Teichococcus deserti. Proteins placed by automatic annotation (unreviewed entries).

Member: anhydro-N-acetylmuramic acid kinase (EC 2.7.1.170). Genes: anmK (BKE38_01990, A0A1V2H7Z3)
  1,6-anhydro-N-acetyl-beta-muramate + ATP + H2O = N-acetyl-D-muramate 6-phosphate + ADP + H(+) [RHEA:24952]

Pathway: peptidoglycan recycling (cell wall biogenesis) in Teichococcus deserti.
